Urea degradation in Aspergillus carbonarius ITEM 5010

Class: Nitrogen metabolism. Proteins placed by automatic annotation (unreviewed entries).

Sub-pathway: CO(2) and NH(3) from urea (urease route)
Step 1 of 1: urease (EC 3.5.1.5). Genes: ASPCADRAFT_206067 (A0A1R3RRZ1)
  urea + 2 H2O + H(+) = hydrogencarbonate + 2 NH4(+) [RHEA:20557]
